# IL1RL1
Organism: Callithrix jacchus

Ligands in cell-cell communication lists:
- IL33: listed by ConnectomeDB2025; inferred from the human pair; PMID 16286016, 19996325, 20926795, 29763370